Receptor: cd276
Organism: Danio rerio

Ligands in cell-cell communication lists:
1. cd28: listed by ConnectomeDB2025; inferred from the human pair; PMID 17953528
2. si:ch211-241b2.5: listed by ConnectomeDB2025; inferred from the human pair; PMID 17629517, 18585785, 20587542, 37036990